# Streptomycin biosynthesis - Candidatus Ponderosibacter sp. Uisw_141_02
KEGG pathway pond00521
Organism: Candidatus Ponderosibacter sp. Uisw_141_02 (Prokaryotes > Bacteria > Alphaproteobacteria > Ponderosibacter)
The steps and any description are KEGG's general ones. This genome's genes are matched to them by orthology.
Only part of this genome's gene assignments is listed here.
Class: Metabolism > Biosynthesis of other secondary metabolites

Streptomycin is an aminocyclitol-aminoglycoside antibiotic produced by Streptomyces griseus. Streptomycin consists of aminocyclitol (streptidine), 6-deoxyhexose (streptose), and N-methyl-L-glucosamine moieties, which are formed by independent biosynthetic pathways. All of the moieties are derived from D-glucose. The streptidine moiety is synthesized via myo-inositol, which is then oxidized at C-1 and transaminated to give scyllo-inosamine. After phosphorylation, the compound is transamidinated by arginine. The same procedure is repeated at the C-3 position. The streptose moiety is made from D-glucose via a dTDP-glucose pathway. The exact biosynthetic route for the N-methyl-L-glucosamine moiety is unknown, though the biosynthetic gene cluster have been proposed.

Reactions
  D-Glucose => D-Glucose 6-phosphate. ATP + D-Glucose <=> ADP + D-Glucose 6-phosphate (R00299, EC 2.7.1.2). Catalysed by glucokinase: ABXT40_09915.
